Protoheme biosynthesis in Marinobacterium lutimaris

Class: Porphyrin-containing compound metabolism. Proteins placed by automatic annotation (unreviewed entries).

Sub-pathway: protoheme from protoporphyrin-IX
Step 1 of 1: protoporphyrin ferrochelatase (EC 4.98.1.1); coproporphyrin ferrochelatase (EC 4.99.1.9). Genes: hemH (SAMN05444390_1011153, A0A1H5WT40)
  heme b + 2 H(+) = protoporphyrin IX + Fe(2+) [RHEA:22584]
  Fe-coproporphyrin III + 2 H(+) = coproporphyrin III + Fe(2+) [RHEA:49572]

Not placed at a step:
Other members. Genes: SAMN05444390_104322 (A0A1H6CYZ4)
